Phenylalanine metabolism in Drosophila willistoni
Subsystem of Path2Models BMID000000141541, a genome-scale metabolic model of Drosophila willistoni. It holds 10 reactions and 11 genes.
The model assigns no subsystems; reactions are grouped by the KEGG pathway of their KEGG reaction, so a group may be only a fragment of its pathway. Arrows are two-way because the pipeline did not curate directions.

reaction | equation | compartment | EC | gene rule | PMID
MNXR4257_i: L-phenylalanine carboxy-lyase (phenylethylamine-forming) | H(+) + L-phenylalanine <=> CO(2) + phenylethylamine | intracellular | 4.1.1.28, 4.1.1.53 | LOC6644461 | -
MNXR4405_i: Phenylpyruvate:oxygen oxidoreductase (hydroxylating,decarboxylating) | CO(2) + (2-hydroxyphenyl)acetate <=> keto-phenylpyruvate + dioxygen | intracellular | 1.13.11.27 | LOC6646374 | -
MNXR4149_i: Phenethylamine:oxygen oxidoreductase (deaminating) | H2O + dioxygen + phenylethylamine <=> NH4(+) + hydrogen peroxide + phenylacetaldehyde | intracellular | 1.4.3.21, 1.4.3.22, 1.4.3.4, 1.4.3.6 | shps | -
MNXR7121_i: L-phenylalanine:NAD+ oxidoreductase (deaminating) | H2O + NAD(+) + L-phenylalanine <=> H(+) + NADH(2-) + NH4(+) + keto-phenylpyruvate | intracellular | 1.4.1.20, 1.4.1.9 | Tat or Got1 or Got2 | -
MNXR10200_i: L-Phenylalanine:oxygen oxidoreductase (deaminating) | H2O + dioxygen + L-phenylalanine <=> NH4(+) + keto-phenylpyruvate + hydrogen peroxide | intracellular | 1.4.3.2 | Tat or Got1 or Got2 | -
MNXR32168_i: L-Phenylalanine:2-oxoglutarate aminotransferase | 2-oxoglutarate + L-phenylalanine <=> keto-phenylpyruvate + L-glutamate | intracellular | 2.6.1.1, 2.6.1.24, 2.6.1.42, 2.6.1.5, 2.6.1.57, 2.6.1.58, 2.6.1.60, 2.6.1.7, 2.6.1.9 | Tat or Got1 or Got2 | -
MNXR8072_i: L-phenylalanine:pyruvate aminotransferase | pyruvate + L-phenylalanine <=> keto-phenylpyruvate + L-alanine zwitterion | intracellular | 2.6.1.58 | Tat or Got1 or Got2 | -
MNXR59176_i: L-Phenylalanine:oxygen 2-oxidoreductase (decarboxylating) | dioxygen + L-phenylalanine <=> CO(2) + 2-phenylacetamide | intracellular | 1.11.1.21, 1.11.1.7 | LOC6646213 or Prx6a | -
MNXR4243_i: L-Phenylalanine,tetrahydrobiopterin:oxygen oxidoreductase (4-hydroxylating) | 5,6,7,8-tetrahydrobiopterin + dioxygen + L-phenylalanine <=> H2O + D-erythro-7,8-dihydrobiopterin + L-tyrosine zwitterion | intracellular | 1.14.16.1 | LOC6643178 | -
MNXR60329_i: (3S)-3-hydroxyacyl-CoA hydro-lyase | H2O + 2,3-didehydroadipoyl-CoA <=> 3-hydroxyadipyl-CoA | intracellular | 4.2.1.17 | Echs1 or Mtpalpha | -

Genes: LOC6644461, shps, LOC6646374, Tat, Got1, Got2, LOC6646213, Prx6a, LOC6643178, Echs1, Mtpalpha